A KEGG organism pathway
Organism: Paralysiella testudinis (Prokaryotes > Bacteria > Betaproteobacteria > Paralysiella)
The steps and any description are KEGG's general ones. This genome's genes are matched to them by orthology.

Reactions
* D-Glucose 1-phosphate => UDP-glucose. UTP + D-Glucose 1-phosphate <=> Diphosphate + UDP-glucose (R00289, EC 2.7.7.9). Catalysed by UTP--glucose-1-phosphate uridylyltransferase: galU (JQU52_05870).
* D-Glucose 1-phosphate <=> D-Glucose 6-phosphate (R08639, EC 5.4.2.2). Catalysed by phosphoglucomutase: JQU52_06810.
* D-Glucose => D-Glucose 6-phosphate. ATP + D-Glucose <=> ADP + D-Glucose 6-phosphate (R00299, EC 2.7.1.2). Catalysed by glucokinase: JQU52_06170.
* D-Glucose 6-phosphate <=> D-Fructose 6-phosphate (R00771, EC 5.3.1.9). Catalysed by glucose-6-phosphate isomerase: pgi (JQU52_00920), pgi (JQU52_06185).

Name of this pathway: Starch and sucrose metabolism - Paralysiella testudinis
KEGG pathway ptes00500
Class: Metabolism > Carbohydrate metabolism
